Folate transport and metabolism - Butyrate-producing bacterium SS3/4
KEGG pathway bprs04981
Organism: Butyrate-producing bacterium SS3/4 (Prokaryotes > Bacteria > Clostridia > unclassified Eubacteriales)
The steps and any description are KEGG's general ones. This genome's genes are matched to them by orthology.
Class: Organismal Systems > Digestive system

Genes
  CK3_25250: 5,10-methenyltetrahydrofolate synthetase [K01934; EC 6.3.3.2]
  CK3_22670: B12 binding domain./Pterin binding enzyme./Homocysteine S-methyltransferase. [K00548; EC 2.1.1.13]
